# Phosphonate and phosphinate metabolism - Serratia surfactantfaciens
KEGG pathway ssur00440
Organism: Serratia surfactantfaciens (Prokaryotes > Bacteria > Enterobacteria > Serratia)
The steps and any description are KEGG's general ones. This genome's genes are matched to them by orthology.
Only part of this genome's gene assignments is listed here.
Class: Metabolism > Metabolism of other amino acids

[Reactions]
alpha-D-Ribose 1-methylphosphonate 5-triphosphate => alpha-D-Ribose 1-methylphosphonate 5-phosphate. alpha-D-Ribose 1-methylphosphonate 5-triphosphate + H2O <=> alpha-D-Ribose 1-methylphosphonate 5-phosphate + Diphosphate (R10186, EC 3.6.1.63). Catalysed by alpha-D-ribose 1-methylphosphonate 5-triphosphate diphosphatase: ATE40_022980.
alpha-D-Ribose 1,2-cyclic phosphate 5-phosphate => D-Ribose 1,5-bisphosphate. alpha-D-Ribose 1,2-cyclic phosphate 5-phosphate + H2O <=> D-Ribose 1,5-bisphosphate (R10205, EC 3.1.4.55). Catalysed by phosphoribosyl 1,2-cyclic phosphate phosphodiesterase: ATE40_022965.
